Glycerol degradation via glycerol kinase pathway in Hylemonella gracilis ATCC 19624

Class: Polyol metabolism. Proteins placed by automatic annotation (unreviewed entries).

Sub-pathway: sn-glycerol 3-phosphate from glycerol
Step 1 of 1: glycerol kinase (EC 2.7.1.30). Genes: glpK (HGR_09149, F3KTP9)
  glycerol + ATP = sn-glycerol 3-phosphate + ADP + H(+) [RHEA:21644]
